Fatty acid elongation - Cyanidioschyzon merolae
KEGG pathway cme00062
Organism: Cyanidioschyzon merolae (Eukaryotes > Plants > Red algae > Bangiophyceae)
Projected from a reference pathway through KEGG orthologs, so not all of it need apply to this organism.
Class: Metabolism > Lipid metabolism

## Reactions
  trans-2,3-Dehydroacyl-CoA => Acyl-CoA. Acyl-CoA + NADP+ <=> trans-2,3-Dehydroacyl-CoA + NADPH + H+ (R07162, EC 1.3.1.38). Catalysed by mitochondrial enoyl-[acyl-carrier protein] reductase / trans-2-enoyl-CoA reductase: CYME_CMO278C.
  trans-Hex-2-enoyl-CoA => Hexanoyl-CoA. trans-Hex-2-enoyl-CoA + NADPH + H+ <=> Hexanoyl-CoA + NADP+ (R06985, EC 1.3.1.38). Catalysed by mitochondrial enoyl-[acyl-carrier protein] reductase / trans-2-enoyl-CoA reductase: CYME_CMO278C.
  trans-Oct-2-enoyl-CoA => Octanoyl-CoA. Octanoyl-CoA + NADP+ <=> trans-Oct-2-enoyl-CoA + NADPH + H+ (R03776, EC 1.3.1.38). Catalysed by mitochondrial enoyl-[acyl-carrier protein] reductase / trans-2-enoyl-CoA reductase: CYME_CMO278C.
  trans-Dec-2-enoyl-CoA => Decanoyl-CoA. Decanoyl-CoA + NADP+ <=> trans-Dec-2-enoyl-CoA + NADPH + H+ (R04753, EC 1.3.1.38). Catalysed by mitochondrial enoyl-[acyl-carrier protein] reductase / trans-2-enoyl-CoA reductase: CYME_CMO278C.
  2-trans-Dodecenoyl-CoA => Lauroyl-CoA. Lauroyl-CoA + NADP+ <=> 2-trans-Dodecenoyl-CoA + NADPH + H+ (R03856, EC 1.3.1.38). Catalysed by mitochondrial enoyl-[acyl-carrier protein] reductase / trans-2-enoyl-CoA reductase: CYME_CMO278C.
  trans-Tetradec-2-enoyl-CoA => Tetradecanoyl-CoA. Tetradecanoyl-CoA + NADP+ <=> trans-Tetradec-2-enoyl-CoA + NADPH + H+ (R03989, EC 1.3.1.38). Catalysed by mitochondrial enoyl-[acyl-carrier protein] reductase / trans-2-enoyl-CoA reductase: CYME_CMO278C.
  trans-Hexadec-2-enoyl-CoA => Palmitoyl-CoA. Palmitoyl-CoA + NADP+ <=> trans-Hexadec-2-enoyl-CoA + NADPH + H+ (R01278, EC 1.3.1.38). Catalysed by mitochondrial enoyl-[acyl-carrier protein] reductase / trans-2-enoyl-CoA reductase: CYME_CMO278C.
  Malonyl-CoA + Very-long-chain acyl-CoA => Very-long-chain 3-oxoacyl-CoA. Very-long-chain acyl-CoA + Malonyl-CoA <=> Very-long-chain 3-oxoacyl-CoA + CO2 + CoA (R10825, EC 2.3.1.199). Catalysed by fatty acid elongase 3: CYME_CML178C; 3-ketoacyl-CoA synthase: CYME_CMD118C.
  Very-long-chain 3-oxoacyl-CoA => Very-long-chain (3R)-3-hydroxyacyl-CoA. Very-long-chain (3R)-3-hydroxyacyl-CoA + NADP+ <=> Very-long-chain 3-oxoacyl-CoA + NADPH + H+ (R10826, EC 1.1.1.330). Catalysed by 17beta-estradiol 17-dehydrogenase / very-long-chain 3-oxoacyl-CoA reductase: CYME_CMK172C.
  Very-long-chain (3R)-3-hydroxyacyl-CoA => Very-long-chain trans-2,3-dehydroacyl-CoA. Very-long-chain (3R)-3-hydroxyacyl-CoA <=> Very-long-chain trans-2,3-dehydroacyl-CoA + H2O (R10827, EC 4.2.1.134). Catalysed by very-long-chain (3R)-3-hydroxyacyl-CoA dehydratase: CYME_CMR006C.
  Very-long-chain trans-2,3-dehydroacyl-CoA => Long-chain acyl-CoA. Very-long-chain acyl-CoA + NADP+ <=> Very-long-chain trans-2,3-dehydroacyl-CoA + NADPH + H+ (R10828, EC 1.3.1.93). Catalysed by very-long-chain enoyl-CoA reductase: CYME_CMD146C.

## Modules complete in this genome
  Fatty acid elongation in endoplasmic reticulum (M00415)
